# RNA biosynthesis > transcriptional regulation > transcription factor (ELF3)

Organism: Zoysia japonica ssp. nagirizaki
Source: MapMan bin assignment (PLAZA 5.0)

Genes assigned to this bin (1):
- Zjn_sc00012.1.g00180.1.sm.mkhc

Identifier: 15.5.27
Parent bin: RNA biosynthesis > transcriptional regulation
